One subsystem of EMBL GEMs Leptolinea tardivitalis YMTK 2, a genome-scale metabolic model of Leptolinea tardivitalis YMTK 2: 3 reactions and 3 genes.
The model file names no subsystems; reactions are grouped by the subsystem or pathway that their identifiers have in BiGG, VMH, KEGG or MetaCyc, so a group may be only a fragment of its pathway.

1. Adenylate kinase (Inorganic triphosphate), EC 2.7.4.3
   AMP + Inorganic triphosphate <-> ADP + Diphosphate  (cytosol)
   Genes: WP_062420100.1

2. CTP synthase  NH3, EC 6.3.4.2
   ATP + Ammonium + UTP -> ADP + CTP + 2 H+ + Phosphate  (cytosol)
   Genes: WP_062420162.1

3. 5-Methylcytosine aminohydrolase, EC 3.5.4.1
   H+ + H2O + 5-Methylcytosine <-> Ammonium + Thymine  (cytosol)
   Genes: WP_062420712.1

Subsystem: Nucleotide Metabolism